NAD metabolism in Methanomassiliicoccus luminyensis B10
Subsystem of AGORA2 Methanomassiliicoccus luminyensis B10, a genome-scale metabolic model of Methanomassiliicoccus luminyensis B10, version 2.01. It holds 11 reactions and 10 genes.
Reactions are grouped by the subsystem they have in other AGORA2 strains.

1. L-aspartate oxidase, EC 1.4.3.16
   L-aspartate + NAD+ => 2 H+ + Iminoaspartate + NADH  (cytoplasm)
   Genes: g.223963.CDS.1490

2. quinolinate synthase, EC 4.1.99.-
   Dihydroxyacetone phosphate + Iminoaspartate => 2 H2O + phosphate + quinolinate(2-)  (cytoplasm)
   Genes: g.223963.CDS.501 or g.223963.CDS.2227

3. Nicotinate-Nucleotide Diphosphorylase (Carboxylating), EC 2.4.2.19
   2 H+ + 5-Phospho-alpha-D-ribose 1-diphosphate + quinolinate(2-) => CO2 + Nicotinate D-ribonucleotide + Diphosphate  (cytoplasm)
   Genes: g.223963.CDS.431

4. Nicotinate-Nucleotide Adenylyltransferase, EC 2.7.7.1, 2.7.7.18
   ATP + H+ + Nicotinate D-ribonucleotide => Deamino-NAD+ + Diphosphate  (cytoplasm)
   Genes: g.223963.CDS.2460

5. NAD synthase (nh3), EC 6.3.1.5, 6.3.5.1
   ATP + Deamino-NAD+ + Ammonium => AMP + H+ + NAD+ + Diphosphate  (cytoplasm)
   Genes: g.223963.CDS.1059

6. Nicotinate-nucleotide dimethylbenzimidazole phosphoribosyltransferase, EC 2.4.2.21
   5,6-Dimethylbenzimidazole + Nicotinate D-ribonucleotide => N1-(5-Phospho-alpha-D-ribosyl)-5,6-dimethylbenzimidazole + H+ + Nicotinate  (cytoplasm)
   Genes: g.223963.CDS.772

7. NAPRTase, EC 2.4.2.11
   H+ + Nicotinate + 5-Phospho-alpha-D-ribose 1-diphosphate => Nicotinate D-ribonucleotide + Diphosphate  (cytoplasm)
   Genes: g.223963.CDS.1927

8. L-aspartate:nad[c]P+ oxidoreductase (deaminating), EC 1.4.1.21
   L-aspartate + NADP+ => 2 H+ + Iminoaspartate + NADPH  (cytoplasm)
   Genes: g.223963.CDS.1490

9. NAD Kinase, EC 2.7.1.23
   ATP + NAD+ => ADP + H+ + NADP+  (cytoplasm)
   Genes: g.223963.CDS.1573

10. NAD kinase (dTTP), EC 2.7.1.23
   dTTP + NAD+ => dTDP + H+ + NADP+  (cytoplasm)
   Genes: g.223963.CDS.1573

11. nicotinamide-nucleotide adenylyltransferase, EC 2.7.7.1, 2.7.7.18
   ATP + H+ + NMN => NAD+ + Diphosphate  (cytoplasm)
   Genes: g.223963.CDS.805 or g.223963.CDS.2460

Genes: g.223963.CDS.1490, g.223963.CDS.1573, g.223963.CDS.1059, g.223963.CDS.1927, g.223963.CDS.805, g.223963.CDS.2460, g.223963.CDS.772, g.223963.CDS.431, g.223963.CDS.501, g.223963.CDS.2227